A KEGG organism pathway
Organism: Arthrobacter sulfonylureivorans (Prokaryotes > Bacteria > Actinomycetota > Arthrobacter)
Derived from the reference map by orthology, which does not show that the pathway is active here.

Reactions
- UDP-glucose => UDP-glucuronate. UDP-glucose + H2O + 2 NAD+ <=> UDP-glucuronate + 2 NADH + 2 H+ (R00286, EC 1.1.1.22). Catalysed by UDPglucose 6-dehydrogenase: MNQ99_08310, MNQ99_13405.
- D-Glucuronolactone <=> D-Glucarate. D-Glucuronolactone + NAD+ + 2 H2O <=> D-Glucarate + NADH + H+ (R02957, EC 1.2.1.3). Catalysed by aldehyde dehydrogenase (NAD+): MNQ99_06115, MNQ99_16480.
- D-Glucarate <=> 5-Dehydro-4-deoxy-D-glucarate. D-Glucarate <=> 5-Dehydro-4-deoxy-D-glucarate + H2O (R02752, EC 4.2.1.40). Catalysed by glucarate dehydratase: gudD (MNQ99_02660), MNQ99_02755.
- 5-Dehydro-4-deoxy-D-glucarate <=> 2,5-Dioxopentanoate. 5-Dehydro-4-deoxy-D-glucarate <=> 2,5-Dioxopentanoate + H2O + CO2 (R02279, EC 4.2.1.41). Catalysed by 5-dehydro-4-deoxyglucarate dehydratase: kdgD (MNQ99_02670).
- 2,5-Dioxopentanoate <=> 2-Oxoglutarate. 2,5-Dioxopentanoate + NADP+ + H2O <=> 2-Oxoglutarate + NADPH + H+ (R00264, EC 1.2.1.26, 1.2.1.3). Catalysed by aldehyde dehydrogenase (NAD+): MNQ99_06115, MNQ99_16480; 2,5-dioxopentanoate dehydrogenase: MNQ99_02665.
- D-Glucarate <=> 2-Dehydro-3-deoxy-D-glucarate. D-Glucarate <=> 2-Dehydro-3-deoxy-D-glucarate + H2O (R08056, EC 4.2.1.40). Catalysed by glucarate dehydratase: gudD, MNQ99_02755.
- D-Galactarate <=> 5-Dehydro-4-deoxy-D-glucarate. D-Galactarate <=> 5-Dehydro-4-deoxy-D-glucarate + H2O (R05608, EC 4.2.1.42). Catalysed by L-talarate/galactarate dehydratase: MNQ99_02705.

Name of this pathway: Ascorbate and aldarate metabolism - Arthrobacter sulfonylureivorans
KEGG pathway asuf00053
Class: Metabolism > Carbohydrate metabolism
